Organism: Physcomitrium patens
Source: MapMan bin assignment (PLAZA 5.0)

Genes assigned to this bin (1):
- Pp3c10_2693

MapMan bin: Photosynthesis > calvin cycle > ribulose-1,5-bisphosphat carboxylase/oxygenase (RuBisCo) activity > RuBisCo regulation > xylulose-1,5-bisphosphate phosphatase (CbbY)
Identifier: 1.2.1.3.3
Parent bin: Photosynthesis > calvin cycle > ribulose-1,5-bisphosphat carboxylase/oxygenase (RuBisCo) activity > RuBisCo regulation
